Organism: Setaria viridis
Source: MapMan bin assignment (PLAZA 5.0)

Genes assigned to this bin (2):
- LOC117847842 (sodium/hydrogen exchanger 8)
- Sevir.9G144600

MapMan bin: External stimuli response > salinity > SOS (Salt Overly Sensitive) signalling pathway > sodium:proton antiporter (SOS1)
Identifier: 26.6.1.2
Parent bin: External stimuli response > salinity > SOS (Salt Overly Sensitive) signalling pathway
